A KEGG organism pathway
Organism: Arsenophonus sp. aPb (Prokaryotes > Bacteria > Enterobacteria > Arsenophonus)
The steps and any description are KEGG's general ones. This genome's genes are matched to them by orthology.
Only part of this genome's gene assignments is listed here.

[Reactions]
* L-Glutamate => N-Acetyl-L-glutamate. Acetyl-CoA + L-Glutamate <=> CoA + N-Acetyl-L-glutamate (R00259, EC 2.3.1.1). Catalysed by amino-acid N-acetyltransferase: argA (QE177_02515).
* Ammonia => L-Glutamine. ATP + L-Glutamate + Ammonia <=> ADP + Orthophosphate + L-Glutamine (R00253, EC 6.3.1.2). Catalysed by glutamine synthetase: glnA (QE177_00735).
* L-Glutamine => Carbamoyl phosphate. 2 ATP + L-Glutamine + HCO3- + H2O <=> 2 ADP + Orthophosphate + L-Glutamate + Carbamoyl phosphate (R00575, EC 6.3.5.5). Catalysed by carbamoyl-phosphate synthase large subunit: carB (QE177_11410); carbamoyl-phosphate synthase small subunit: carA (QE177_11415).
* L-Glutamate <=> Ammonia. L-Glutamate + NADP+ + H2O <=> 2-Oxoglutarate + Ammonia + NADPH + H+ (R00248, EC 1.4.1.4). Catalysed by glutamate dehydrogenase (NADP+): gdhA (QE177_00270).
* L-Glutamine => Ammonia. L-Glutamine + H2O <=> L-Glutamate + Ammonia (R00256, EC 3.5.1.2, 6.3.5.5). Catalysed by glutaminase: glsB (QE177_03645); carbamoyl-phosphate synthase large subunit: carB; carbamoyl-phosphate synthase small subunit: carA.

The pathway described above: Arginine biosynthesis - Arsenophonus sp. aPb
KEGG pathway arse00220
Class: Metabolism > Amino acid metabolism
